# Glycosylphosphatidylinositol (GPI)-anchor biosynthesis - Ustilaginoidea virens
KEGG pathway uvi00563
Organism: Ustilaginoidea virens (Eukaryotes > Fungi > Ascomycetes > Sordariomycetes)
Derived from the reference map by orthology, which does not show that the pathway is active here.
Only part of this genome's gene assignments is listed here.
Class: Metabolism > Glycan biosynthesis and metabolism

Cell surface proteins can be attached to the cell membrane via the glycolipid structure called glycosylphosphatidylinositol (GPI) anchor. Hundreds of GPI-anchored proteins have been identified in many eukaryotes ranging from protozoa and fungi to mammals. All protein-linked GPI anchors share a common core structure, characterized by the substructure Man (a1-4) GlcN (a1-6) myo-inositol-1P-lipid. Biosynthesis of GPI anchors proceeds in three stages: (i) preassembly of a GPI precursor in the ER membrane, (ii) attachment of the GPI to the C-terminus of a newly synthesized protein in the lumen of the ER, and (iii) lipid remodeling and/or carbohydrate side-chain modifications in the ER and the Golgi. Defects of GPI anchor biosynthesis gene result in a genetic disorder, paroxysmal nocturnal hemoglobinuria.

GPI-anchor biosynthesis, core oligosaccharide (module M00065, partly present)
1. 1-Phosphatidyl-D-myo-inositol => (GlcNAc)1 (Ino-P)1. UDP-N-acetyl-D-glucosamine + 1-Phosphatidyl-D-myo-inositol <=> UDP + G00143 (R05916, EC 2.4.1.198). Catalysed by phosphatidylinositol N-acetylglucosaminyltransferase subunit A: UV8b_06188 (66066965); phosphatidylinositol N-acetylglucosaminyltransferase subunit H: UV8b_00724 (66061502); phosphatidylinositol N-acetylglucosaminyltransferase subunit C: UV8b_02139 (66062917); phosphatidylinositol N-acetylglucosaminyltransferase subunit Q: UV8b_07408 (66068185); phosphatidylinositol N-acetylglucosaminyltransferase subunit P: UV8b_02194 (66062972); dolichol phosphate-mannose biosynthesis regulatory protein: UV8b_03998 (66064776).
2. (GlcNAc)1 (Ino-P)1 => (GlcN)1 (Ino-P)1. G00143 + H2O <=> G00144 + Acetate (R05917, EC 3.5.1.89). Catalysed by N-acetylglucosaminylphosphatidylinositol deacetylase: UV8b_07859 (66068636).
3. (GlcN)1 (Ino-P)1 => (GlcN)1 (Ino(acyl)-P)1. Reaction R05918.
4. (GlcN)1 (Ino(acyl)-P)1 => (GlcN)1 (Ino(acyl)-P)1 (Man)1. Dolichyl phosphate D-mannose + G00145 <=> Dolichyl phosphate + G00146 (R05919, EC 2.4.1.-). Catalysed by GPI mannosyltransferase 1 subunit M: UV8b_01686 (66062464).
5. (GlcN)1 (Ino(acyl)-P)1 (Man)1 <=> (GlcN)1 (Ino(acyl)-P)1 (Man)2. G00146 + Dolichyl phosphate D-mannose <=> G13128 + Dolichyl phosphate (R12350, EC 2.4.1.-). Catalysed by GPI mannosyltransferase 2: UV8b_00648 (66061426).
6. (GlcN)1 (Ino(acyl)-P)1 (Man)2 <=> (GlcN)1 (Ino(acyl)-P)1 (Man)2 (EtN)1 (P)1. G13128 + Phosphatidylethanolamine <=> G00148 + 1,2-Diacyl-sn-glycerol (R12351, EC 2.7.-.-). Catalysed by GPI ethanolamine phosphate transferase 1: UV8b_00957 (66061735).
7. (GlcN)1 (Ino(acyl)-P)1 (Man)2 (EtN)1 (P)1 => (GlcN)1 (Ino(acyl)-P)1 (Man)3 (EtN)1 (P)1. Dolichyl phosphate D-mannose + G00148 <=> Dolichyl phosphate + G00149 (R05922, EC 2.4.1.-). Catalysed by GPI mannosyltransferase 3: UV8b_06540 (66067317).
8. (GlcN)1 (Ino(acyl)-P)1 (Man)3 (EtN)1 (P)1 => (GlcN)1 (Ino(acyl)-P)1 (Man)3 (EtN)2 (P)2. Phosphatidylethanolamine + G00149 <=> 1,2-Diacyl-sn-glycerol + G13044 (R08107, EC 2.7.-.-). Catalysed by GPI ethanolamine phosphate transferase 2/3 subunit F: UV8b_00125 (66060903).
9. (GlcN)1 (Ino(acyl)-P)1 (Man)3 (EtN)2 (P)2 => (GlcN)1 (Ino(acyl)-P)1 (Man)3 (EtN)3 (P)3. Phosphatidylethanolamine + G13044 <=> 1,2-Diacyl-sn-glycerol + G13152 (R12702, EC 2.7.-.-). Catalysed by GPI ethanolamine phosphate transferase 2/3 subunit F: UV8b_00125; ethanolamine phosphate transferase 2 subunit G: UV8b_06304 (66067081).

GPI-anchor remodeling (module M00983, partly present)
1. C22970 => C22971. C22970 + H2O <=> C22971 + Hexadecanoic acid (R13398, EC 3.-.-.-). Catalysed by GPI inositol-deacylase: UV8b_05021 (66065799).
2. C22971 => C22963. C22971 + H2O <=> C22963 + Ethanolamine phosphate (R13399, EC 3.1.-.-). Catalysed by ethanolamine phosphate phosphodiesterase: UV8b_01601 (66062379), UV8b_01762 (66062540).
3. C22963 => C22964. C22963 + H2O <=> C22964 + Unsaturated fatty acid (R13394, EC 3.1.1.-). Catalysed by post-GPI attachment to proteins factor 3: UV8b_02376 (66063154).
4. C22964 => C22965. Reaction R13396.

Further reactions
Dolichyl phosphate D-mannose + (GlcN)1 (Ino(acyl)-P)1 (Man)3 (EtN)1 (P)1 => (GlcN)1 (Ino(acyl)-P)1 (Man)4 (EtN)1 (P)1. Dolichyl phosphate D-mannose + G00149 <=> Dolichyl phosphate + G00140 (R07129, EC 2.4.1.-). Catalysed by GPI mannosyltransferase 4: UV8b_03749 (66064527).
(GlcN)1 (Ino(acyl)-P)1 (Man)4 (EtN)1 (P)1 + Phosphatidylethanolamine => (GlcN)1 (Ino(acyl)-P)1 (Man)4 (EtN)2 (P)2. Phosphatidylethanolamine + G00140 <=> 1,2-Diacyl-sn-glycerol + G00141 (R05923, EC 2.7.-.-). Catalysed by GPI ethanolamine phosphate transferase 2/3 subunit F: UV8b_00125.
(GlcN)1 (Ino(acyl)-P)1 (Man)4 (EtN)2 (P)2 + Phosphatidylethanolamine => (GlcN)1 (Ino(acyl)-P)1 (Man)4 (EtN)3 (P)3. Phosphatidylethanolamine + G00141 <=> 1,2-Diacyl-sn-glycerol + G00151 (R05924, EC 2.7.-.-). Catalysed by GPI ethanolamine phosphate transferase 2/3 subunit F: UV8b_00125; ethanolamine phosphate transferase 2 subunit G: UV8b_06304.
C22972 => Hexadecanoic acid + C22966. C22972 + H2O <=> C22966 + Hexadecanoic acid (R12687, EC 3.-.-.-). Catalysed by GPI inositol-deacylase: UV8b_05021.
C22966 => C22967. C22966 + H2O <=> C22967 + Unsaturated fatty acid (R13395, EC 3.1.1.-). Catalysed by post-GPI attachment to proteins factor 3: UV8b_02376.
Cerotoyl-CoA + C22967 => C22968. C22967 + Cerotoyl-CoA <=> C22968 + CoA (R13397). Catalysed by membrane-bound O-acyltransferase GUP1_2: UV8b_01140 (66061918).

Other genes on the map
UV8b_03857 (66064635): GPI-anchor transamidase subunit GAA1 [K05289]
UV8b_06827 (66067604): GPI-anchor transamidase subunit K [K05290]
UV8b_03253 (66064031): GPI-anchor transamidase subunit S [K05291]
UV8b_07137 (66067914): GPI-anchor transamidase subunit T [K05292]
UV8b_02799 (66063577): GPI-anchor transamidase subunit U [K05293]
